Basal transcription factors - Sus scrofa (pig)
KEGG pathway ssc03022
Organism: Sus scrofa (pig) (Eukaryotes > Animals > Mammals > Artiodactyla)
The steps and any description are KEGG's general ones. This genome's genes are matched to them by orthology.
Class: Genetic Information Processing > Transcription

## Genes
* CDK7 (100310797): cyclin-dependent kinase 7 [K02202; EC 2.7.11.22, 2.7.11.23]
* TBP (100125545): TATA-box-binding protein [K03120]
* TBPL2 (100154426): TATA box-binding protein-like protein 2 isoform X6 [K03120]
* TBPL1 (100517563): TATA box-binding protein-like protein 1 [K03120]
* TBP (110259740): TATA-box-binding protein [K03120]
* GTF2I (100513345): general transcription factor II-I isoform X1 [K03121]
* GTF2A1 (100154605): transcription initiation factor IIA subunit 1 [K03122]
* GTF2A1L (100519953): TFIIA-alpha and beta-like factor isoform X1 [K03122]
* GTF2A2 (100521701): transcription initiation factor IIA subunit 2 [K03123]
* GTF2B (100155974): transcription initiation factor IIB [K03124]
* TAF1 (100620926): transcription initiation factor TFIID subunit 1 isoform X1 [K03125; EC 2.3.1.48, 2.7.11.1]
* TAF12 (100622586): transcription initiation factor TFIID subunit 12 isoform X1 [K03126]
* TAF13 (100157095): transcription initiation factor TFIID subunit 13 [K03127]
* TAF2 (100155674): transcription initiation factor TFIID subunit 2 [K03128]
* TAF4B (100037274): transcription initiation factor TFIID subunit 4B [K03129]
* TAF4 (100626452): LOW QUALITY PROTEIN: transcription initiation factor TFIID subunit 4 [K03129]
* TAF5 (100152210): transcription initiation factor TFIID subunit 5 [K03130]
* TAF5L (100155476): TAF5-like RNA polymerase II p300/CBP-associated factor-associated factor 65 kDa subunit 5L isoform X2 [K03130]
* TAF6L (100620136): LOW QUALITY PROTEIN: TAF6-like RNA polymerase II p300/CBP-associated factor-associated factor 65 kDa subunit 6L [K03131]
* TAF6 (110259872): transcription initiation factor TFIID subunit 6 isoform X1 [K03131]
* TAF7L (100517257): transcription initiation factor TFIID subunit 7-like isoform X2 [K03132]
* TAF7 (100523236): transcription initiation factor TFIID subunit 7 [K03132]
* TAF9B (100516658): transcription initiation factor TFIID subunit 9B isoform X1 [K03133]
* TAF10 (414401): LOW QUALITY PROTEIN: transcription initiation factor TFIID subunit 10 [K03134]
* TAF11 (100151814): transcription initiation factor TFIID subunit 11 [K03135]
* GTF2E1 (100624061): general transcription factor IIE subunit 1 [K03136]
* GTF2E2 (100513628): transcription initiation factor IIE subunit beta [K03137]
* GTF2F1 (100516955): general transcription factor IIF subunit 1 [K03138]
* GTF2F2 (100626869): general transcription factor IIF subunit 2 [K03139; EC 5.6.2.-]
* GTF2H1 (100525504): general transcription factor IIH subunit 1 [K03141]
* GTF2H2C (100625544): general transcription factor IIH subunit 2 [K03142]
* GTF2H3 (100152121): general transcription factor IIH subunit 3 isoform X1 [K03143]
* GTF2H4 (100144458): general transcription factor IIH subunit 4 [K03144]
* CCNH (100310796): cyclin-H [K06634]
* MNAT1 (100310799): CDK-activating kinase assembly factor MAT1 [K10842]
* ERCC3 (100517918): TFIIH basal transcription factor complex helicase XPB subunit [K10843; EC 5.6.2.4]
* ERCC2 (100049685): TFIIH basal transcription factor complex helicase XPD subunit isoform X1 [K10844; EC 5.6.2.3]
* GTF2H5 (100739493): general transcription factor IIH subunit 5 [K10845]
* TAF9 (100515933): transcription initiation factor TFIID subunit 9 [K14535]
* TAF8 (100524570): transcription initiation factor TFIID subunit 8 isoform X1 [K14649]
* TAF3 (100620508): transcription initiation factor TFIID subunit 3 [K14650]
* TAF15 (100518332): TATA-binding protein-associated factor 2N [K14651]
